Riboflavin metabolism - Niabella insulamsoli
KEGG pathway nij00740
Organism: Niabella insulamsoli (Prokaryotes > Bacteria > Bacteroidota > Niabella)
Projected from a reference pathway through KEGG orthologs, so not all of it need apply to this organism.
Only part of this genome's gene assignments is listed here.
Class: Metabolism > Metabolism of cofactors and vitamins

Reactions
2,5-Diamino-6-(5-phospho-D-ribosylamino)pyrimidin-4(3H)-one => 5-Amino-6-(5'-phosphoribosylamino)uracil. 2,5-Diamino-6-(5-phospho-D-ribosylamino)pyrimidin-4(3H)-one + H2O <=> 5-Amino-6-(5'-phosphoribosylamino)uracil + Ammonia (R03459, EC 3.5.4.26). Catalysed by diaminohydroxyphosphoribosylaminopyrimidine deaminase / 5-amino-6-(5-phosphoribosylamino)uracil reductase: ribD (ABDK00_010185).
5-Amino-6-(5'-phosphoribosylamino)uracil => 5-Amino-6-(5'-phospho-D-ribitylamino)uracil. 5-Amino-6-(5'-phospho-D-ribitylamino)uracil + NADP+ <=> 5-Amino-6-(5'-phosphoribosylamino)uracil + NADPH + H+ (R03458, EC 1.1.1.193). Catalysed by diaminohydroxyphosphoribosylaminopyrimidine deaminase / 5-amino-6-(5-phosphoribosylamino)uracil reductase: ribD.
5-Amino-6-(1-D-ribitylamino)uracil + L-3,4-Dihydroxybutan-2-one 4-phosphate => 6,7-Dimethyl-8-(D-ribityl)lumazine. 5-Amino-6-(1-D-ribitylamino)uracil + L-3,4-Dihydroxybutan-2-one 4-phosphate <=> 6,7-Dimethyl-8-(D-ribityl)lumazine + 2 H2O + Orthophosphate (R04457, EC 2.5.1.78). Catalysed by 6,7-dimethyl-8-ribityllumazine synthase: ribH (ABDK00_008660).
